Regulation of lipolysis in adipocytes - Peromyscus maniculatus bairdii (prairie deer mouse)
KEGG pathway pmav04923
Organism: Peromyscus maniculatus bairdii (prairie deer mouse) (Eukaryotes > Animals > Mammals > Rodents)
Projected from a reference pathway through KEGG orthologs, so not all of it need apply to this organism.
Only part of this genome's gene assignments is listed here.
Class: Organismal Systems > Endocrine system

[Interactions and regulation (reference wiring, genes placed by orthology)]
  Corticosterone indirectly induces expression of Pnpla2.
  Pnpla2 binds Abhd5.
  Tshb/Cga activates Tshr.
  L-Adrenaline activates Adrb1/Adrb2/Adrb3.
  L-Noradrenaline activates Adrb1/Adrb2/Adrb3.
  Adcy1 group (Adcy1, Adcy2, Adcy3, Adcy4, Adcy5, Adcy6, Adcy7, Adcy8, Adcy9) activates 3',5'-Cyclic AMP.
  3',5'-Cyclic AMP activates Prkaca/Prkacb.
  Prkaca/Prkacb activates Plin1 and Lipe by phosphorylation.
  Cidec binds Plin1.
  Nppa activates Npr1.
  Npr1 activates 3',5'-Cyclic GMP.
  3',5'-Cyclic GMP activates Prkg1/Prkg2.
  Prkg1/Prkg2 activates Plin1 and Lipe by phosphorylation.
  Ins activates Insr.
  Insr activates Irs1 group (Irs1, Irs2, Irs4, 102925735 [IRS3]).
  Insr indirectly represses expression of Pnpla2.
  Irs1 group activates Pik3cb group (Pik3cb, Pik3ca, Pik3cd, Pik3r1, Pik3r2, Pik3r3).
  Pik3cb group indirectly activates Akt1/Akt2/Akt3.
  Akt1/Akt2/Akt3 activates Pde3b.
  Adenosine activates Adora1.
  Adora1 activates Gnai3 group (Gnai3, Gnai1, Gnai2, 121821210 [GNAI]).
  Gnai3 group inhibits Adcy1 group.
  Prostaglandin E2 activates Ptger3.
  Ptger3 activates Gnai3 group.
  Npy activates Npy1r.
  Npy1r activates Gnai3 group.

[Genes]
  Ptgs1 (102906891): prostaglandin-endoperoxide synthase 1 [K00509; EC 1.14.99.1]
  Pik3cb (102906892): phosphatidylinositol-4,5-bisphosphate 3-kinase catalytic subunit alpha/beta/delta [K00922; EC 2.7.1.153]
  Pik3ca (102918619): phosphatidylinositol-4,5-bisphosphate 3-kinase catalytic subunit alpha/beta/delta [K00922; EC 2.7.1.153]
  Pik3cd (102928290): phosphatidylinositol-4,5-bisphosphate 3-kinase catalytic subunit alpha/beta/delta [K00922; EC 2.7.1.153]
  Mgll (102925155): acylglycerol lipase [K01054; EC 3.1.1.23]
  Pik3r1 (102905601): phosphoinositide-3-kinase regulatory subunit alpha/beta/delta [K02649]
  Pik3r2 (102908587): phosphoinositide-3-kinase regulatory subunit alpha/beta/delta [K02649]
  Pik3r3 (102926430): phosphoinositide-3-kinase regulatory subunit alpha/beta/delta [K02649]
  Adrb1 (102903709): adrenergic receptor beta-1 [K04141]
  Adrb2 (102921054): adrenergic receptor beta-2 [K04142]
  Adrb3 (102925544): adrenergic receptor beta-3 [K04143]
  Npy1r (102904988): neuropeptide Y receptor type 1 [K04204]
  Tshr (102916858): thyrotropin receptor [K04249]
  Ptger3 (102920491): prostaglandin E receptor 3 [K04260]
  Adora1 (102924555): adenosine receptor A1 [K04265]
  Prkaca (102906259): (RefSeq) cAMP-dependent protein kinase catalytic subunit alpha isoform X1 [K04345; EC 2.7.11.11]
  Prkacb (102911827): (RefSeq) cAMP-dependent protein kinase catalytic subunit beta isoform X1 [K04345; EC 2.7.11.11]
  Akt1 (102913956): (RefSeq) RAC-alpha serine\/threonine-protein kinase [K04456; EC 2.7.11.1]
  Akt2 (102916483): (RefSeq) RAC-beta serine\/threonine-protein kinase isoform X1 [K04456; EC 2.7.11.1]
  Akt3 (102925608): (RefSeq) RAC-gamma serine\/threonine-protein kinase isoform X1 [K04456; EC 2.7.11.1]
  Ins (102928305): insulin [K04526]
  Insr (102928259): (RefSeq) insulin receptor isoform X1 [K04527; EC 2.7.10.1]
  Gnai3 (102914228): guanine nucleotide-binding protein G(i) subunit alpha [K04630]
  Gnai1 (102926351): guanine nucleotide-binding protein G(i) subunit alpha [K04630]
  Gnai2 (102928816): guanine nucleotide-binding protein G(i) subunit alpha [K04630]
  121821210: guanine nucleotide-binding protein G(i) subunit alpha [K04630]
  Npy (102928163): neuropeptide Y [K05232]
  Tshb (102926216): thyrotropin subunit beta [K05251]
  Irs2 (102925488): insulin receptor substrate 2 [K07187]
  Lipe (102907366): hormone-sensitive lipase [K07188; EC 3.1.1.79]
  Prkg1 (102916699): (RefSeq) cGMP-dependent protein kinase 1 isoform X1 [K07376; EC 2.7.11.12]
  Adcy1 (102907490): adenylate cyclase 1 [K08041; EC 4.6.1.1]
  Adcy2 (102910192): adenylate cyclase 2 [K08042; EC 4.6.1.1]
  Adcy3 (102929035): adenylate cyclase 3 [K08043; EC 4.6.1.1]
  Adcy4 (102916432): adenylate cyclase 4 [K08044; EC 4.6.1.1]
  Adcy5 (102925762): adenylate cyclase 5 [K08045; EC 4.6.1.1]
  Adcy6 (102911359): adenylate cyclase 6 [K08046; EC 4.6.1.1]
  Adcy7 (102912717): adenylate cyclase 7 [K08047; EC 4.6.1.1]
  Adcy8 (102916089): adenylate cyclase 8 [K08048; EC 4.6.1.1]
  Adcy9 (102903436): adenylate cyclase 9 [K08049; EC 4.6.1.1]
  Cga (102914613): glycoprotein hormones alpha chain [K08522]
  Plin1 (102919521): perilipin-1 [K08768]
  Aqp7 (102921606): aquaporin-7 [K08771]
  Ptgs2 (102923319): prostaglandin-endoperoxide synthase 2 [K11987; EC 1.14.99.1]
  Npr1 (102922973): (RefSeq) atrial natriuretic peptide receptor 1 [K12323; EC 4.6.1.2]
  Nppa (102909839): natriuretic peptide A [K12334]
  Pde3b (102919274): cGMP-inhibited 3',5'-cyclic phosphodiesterase B [K13296; EC 3.1.4.17]
  Abhd5 (102907555): abhydrolase domain-containing protein 5 [K13699; EC 2.3.1.51]
  Irs1 (102910396): insulin receptor substrate 1 [K16172]
  Pnpla2 (102912967): patatin-like phospholipase domain-containing protein 2 [K16816; EC 3.1.1.3]
  102925735: insulin receptor substrate 3 [K17445]
  Irs4 (102911330): insulin receptor substrate 4 [K17446]
  Prkg2 (102905766): (RefSeq) cGMP-dependent protein kinase 2 isoform X1 [K19477; EC 2.7.11.12]
  Cidec (102925166): cell death activator CIDE-C [K25878]
